# Cysteine and methionine metabolism - Nostoc flagelliforme
KEGG pathway nfl00270
Organism: Nostoc flagelliforme (Prokaryotes > Bacteria > Cyanobacteriota > Nostoc)
Projected from a reference pathway through KEGG orthologs, so not all of it need apply to this organism.
Class: Metabolism > Amino acid metabolism

Cysteine biosynthesis, serine => cysteine (module M00021, complete in this genome)
Step 1: L-Serine <=> O-Acetyl-L-serine. L-Serine + Acetyl-CoA <=> O-Acetyl-L-serine + CoA (R00586, EC 2.3.1.30). Catalysed by serine O-acetyltransferase: COO91_01546, COO91_05484, COO91_06866, COO91_07591.
Step 2: O-Acetyl-L-serine + Hydrogen sulfide => L-Cysteine. O-Acetyl-L-serine + Hydrogen sulfide <=> L-Cysteine + Acetate (R00897, EC 2.5.1.47). Catalysed by cysteine synthase: COO91_01548, COO91_05134, COO91_05594, COO91_06382.

Methionine biosynthesis, aspartate => homoserine => methionine (module M00017, partly present)
Step 1: L-Aspartate => 4-Phospho-L-aspartate. ATP + L-Aspartate <=> ADP + 4-Phospho-L-aspartate (R00480, EC 2.7.2.4). Catalysed by aspartate kinase: COO91_03136.
Step 2: 4-Phospho-L-aspartate => L-Aspartate 4-semialdehyde. L-Aspartate 4-semialdehyde + Orthophosphate + NADP+ <=> 4-Phospho-L-aspartate + NADPH + H+ (R02291, EC 1.2.1.11). Catalysed by aspartate-semialdehyde dehydrogenase: COO91_02361.
Step 3: L-Aspartate 4-semialdehyde <=> L-Homoserine. L-Homoserine + NAD+ <=> L-Aspartate 4-semialdehyde + NADH + H+ (R01773, EC 1.1.1.3). Catalysed by homoserine dehydrogenase: COO91_04659. Alternatively: L-Homoserine + NADP+ <=> L-Aspartate 4-semialdehyde + NADPH + H+ (R01775, EC 1.1.1.3). Catalysed by homoserine dehydrogenase: COO91_04659.
Step 4: L-Homoserine <=> O-Succinyl-L-homoserine. Succinyl-CoA + L-Homoserine <=> CoA + O-Succinyl-L-homoserine (R01777, EC 2.3.1.46). Catalysed by homoserine O-acetyltransferase/O-succinyltransferase: COO91_01752.
Step 5: O-Succinyl-L-homoserine => L-Cystathionine. Reaction R03260. No gene is listed for this step.
Step 6: From the product of step 3: L-Homoserine => O-Phospho-L-homoserine. ATP + L-Homoserine <=> ADP + O-Phospho-L-homoserine (R01771, EC 2.7.1.39). Catalysed by homoserine kinase: COO91_03877.
Step 7: O-Phospho-L-homoserine => L-Cystathionine. Reaction R13363. No gene is listed for this step.
Step 8: L-Cystathionine => L-Homocysteine. Reaction R01286. No gene is listed for this step.
Step 9: L-Homocysteine => L-Methionine. 5-Methyltetrahydrofolate + L-Homocysteine <=> Tetrahydrofolate + L-Methionine (R00946, EC 2.1.1.13). Catalysed by 5-methyltetrahydrofolate--homocysteine methyltransferase: COO91_04899.

Methionine degradation (module M00035, partly present)
Step 1: L-Methionine => S-Adenosyl-L-methionine. Orthophosphate + Diphosphate + S-Adenosyl-L-methionine <=> ATP + L-Methionine + H2O (R00177, EC 2.5.1.6). Catalysed by S-adenosylmethionine synthetase: COO91_04662.
Step 2: S-Adenosyl-L-methionine => S-Adenosyl-L-homocysteine. S-Adenosyl-L-methionine + DNA cytosine <=> S-Adenosyl-L-homocysteine + 5-Methylcytosine in DNA (R04858, EC 2.1.1.37). Catalysed by DNA (cytosine-5)-methyltransferase 1: COO91_01299, COO91_01985, COO91_03907, COO91_06635, COO91_08099, COO91_08207, COO91_09643, COO91_09706, COO91_09801, COO91_09823, COO91_10404, COO91_10602, COO91_10748.
Step 3: S-Adenosyl-L-homocysteine => L-Homocysteine. S-Adenosyl-L-homocysteine + H2O <=> Adenosine + L-Homocysteine (R00192, EC 3.13.2.1). Catalysed by adenosylhomocysteinase: COO91_00374.
Step 4: L-Serine + L-Homocysteine => L-Cystathionine. Reaction R01290. No gene is listed for this step.

Further reactions
5'-Methylthioadenosine => S-Methyl-5-thio-D-ribose 1-phosphate. 5'-Methylthioadenosine + Orthophosphate <=> Adenine + S-Methyl-5-thio-D-ribose 1-phosphate (R01402, EC 2.4.2.28). Catalysed by 5'-methylthioadenosine phosphorylase: COO91_00187; purine-nucleoside/S-methyl-5'-thioadenosine phosphorylase / adenosine deaminase: COO91_06667.
S-Methyl-5-thio-D-ribose 1-phosphate <=> S-Methyl-5-thio-D-ribulose 1-phosphate (R04420, EC 5.3.1.23). Catalysed by methylthioribose-1-phosphate isomerase: COO91_02461.
Methanethiol => L-Methionine. O-Acetyl-L-homoserine + Methanethiol <=> L-Methionine + Acetate (R00651, EC 2.5.1.49). Catalysed by O-acetylhomoserine (thiol)-lyase: COO91_01753.
L-Aspartate 4-semialdehyde => L-Homocysteine. Hydrogen sulfide + L-Aspartate 4-semialdehyde + 2 Reduced ferredoxin + 2 H+ <=> L-Homocysteine + H2O + 2 Oxidized ferredoxin (R12505, EC 2.8.1.16). Catalysed by L-aspartate semialdehyde sulfurtransferase: COO91_04664; L-aspartate semialdehyde sulfurtransferase ferredoxin: COO91_00211, COO91_01543.
L-Homoserine => O-Acetyl-L-homoserine. Acetyl-CoA + L-Homoserine <=> CoA + O-Acetyl-L-homoserine (R01776, EC 2.3.1.31). Catalysed by homoserine O-acetyltransferase/O-succinyltransferase: COO91_01752.
O-Acetyl-L-homoserine => L-Homocysteine. O-Acetyl-L-homoserine + Hydrogen sulfide <=> L-Homocysteine + Acetate (R01287, EC 2.5.1.49). Catalysed by O-acetylhomoserine (thiol)-lyase: COO91_01753.
O-Acetyl-L-homoserine => L-Homocysteine. O-Acetyl-L-homoserine + Thiosulfate + Thioredoxin + H+ <=> L-Homocysteine + Sulfite + Thioredoxin disulfide + Acetate (R02026). Catalysed by O-acetylhomoserine (thiol)-lyase: COO91_01753.
gamma-L-Glutamyl-L-2-aminobutyrate => Ophthalmate. ATP + gamma-L-Glutamyl-L-2-aminobutyrate + Glycine <=> ADP + Orthophosphate + Ophthalmate (R10994, EC 6.3.2.3). Catalysed by glutathione synthase: COO91_05764.
3-Sulfino-L-alanine => 3-Sulfinylpyruvate. 3-Sulfino-L-alanine + 2-Oxoglutarate <=> 3-Sulfinylpyruvate + L-Glutamate (R02619, EC 2.6.1.1). Catalysed by aspartate aminotransferase: COO91_07007.
Mercaptopyruvate => 3-Mercaptolactate. 3-Mercaptolactate + NAD+ <=> Mercaptopyruvate + NADH + H+ (R03104, EC 1.1.1.27). Catalysed by L-lactate dehydrogenase: COO91_11146.
Mercaptopyruvate => Pyruvate. Mercaptopyruvate + Thioredoxin <=> Hydrogen sulfide + Pyruvate + Thioredoxin disulfide (R03105, EC 2.8.1.2). Catalysed by thiosulfate/3-mercaptopyruvate sulfurtransferase: COO91_01528, COO91_02285.
L-Cysteine <=> Mercaptopyruvate. L-Cysteine + 2-Oxoglutarate <=> Mercaptopyruvate + Glutamate (R00896, EC 2.6.1.1). Catalysed by aspartate aminotransferase: COO91_07007.
L-Cysteate <=> 3-Sulfopyruvate. L-Cysteate + 2-Oxoglutarate <=> 3-Sulfopyruvate + L-Glutamate (R02433, EC 2.6.1.1). Catalysed by aspartate aminotransferase: COO91_07007.
3-Phosphonooxypyruvate <=> 3-Phospho-D-glycerate. 3-Phospho-D-glycerate + NAD+ <=> 3-Phosphonooxypyruvate + NADH + H+ (R01513, EC 1.1.1.95). Catalysed by D-3-phosphoglycerate dehydrogenase / 2-oxoglutarate reductase: COO91_00624.
O-Phospho-L-serine => L-Cysteine. O-Phospho-L-serine + Hydrogen sulfide <=> L-Cysteine + Orthophosphate (R07274, EC 2.5.1.47). Catalysed by cysteine synthase: COO91_01548, COO91_05134, COO91_05594, COO91_06382.
(2R)-3-Sulfolactate <=> 3-Sulfopyruvate. (2R)-3-Sulfolactate + NAD+ <=> 3-Sulfopyruvate + NADH + H+ (R07136, EC 1.1.1.37). Catalysed by malate dehydrogenase: COO91_04456.

Modules complete in this genome
Cysteine biosynthesis, serine => cysteine (M00021)
